# Drug metabolism - other enzymes - Drosophila serrata
KEGG pathway dsr00983
Organism: Drosophila serrata (Eukaryotes > Animals > Insects > Diptera)
Derived from the reference map by orthology, which does not show that the pathway is active here.
Class: Metabolism > Xenobiotics biodegradation and metabolism

## Reactions
  Capecitabine (JAN/USP/INN) => 5'-Deoxy-5-fluorocytidine. Capecitabine + H2O <=> 5'-Deoxy-5-fluorocytidine + 1-Pentanol + CO2 (R08220, EC 3.1.1.1). Catalysed by carboxylesterase 1: 110186767, 110187201.
  5'-Deoxy-5-fluorocytidine => Doxifluridine (JP19/INN). 5'-Deoxy-5-fluorocytidine + H2O <=> 5'-Deoxy-5-fluorouridine + Ammonia (R08221, EC 3.5.4.5). Catalysed by cytidine deaminase: 110176839, 110176901, 110176902.
  Fluorouracil (JP19/USP/INN) => 5,6-Dihydro-5-fluorouracil. 5-FU + NADPH + H+ <=> 5,6-Dihydro-5-fluorouracil + NADP+ (R08226, EC 1.3.1.2). Catalysed by dihydropyrimidine dehydrogenase (NADP+): su(r) (110184122).
  5,6-Dihydro-5-fluorouracil => alpha-Fluoro-beta-ureidopropionic acid. 5,6-Dihydro-5-fluorouracil + H2O <=> alpha-Fluoro-beta-ureidopropionic acid (R08227, EC 3.5.2.2). Catalysed by dihydropyrimidinase: CRMP (110177242).
  alpha-Fluoro-beta-ureidopropionic acid => alpha-Fluoro-beta-alanine. alpha-Fluoro-beta-ureidopropionic acid + H2O <=> alpha-Fluoro-beta-alanine + CO2 + Ammonia (R08228, EC 3.5.1.6). Catalysed by beta-ureidopropionase: pyd3 (110188414).
  Fluorouracil (JP19/USP/INN) <=> 5-Fluorouridine. 5-FU + alpha-D-Ribose 1-phosphate <=> 5-Fluorouridine + Orthophosphate (R08229, EC 2.4.2.3). Catalysed by uridine phosphorylase: 110182956, 110190647, 110190913.
  5-Fluorouridine => 5-Fluorouridine monophosphate. 5-Fluorouridine + ATP <=> 5-Fluorouridine monophosphate + ADP (R08232, EC 2.7.1.48). Catalysed by uridine kinase: Uck (110186140), l(2)k01209 (110189421).
  5-Fluorouridine monophosphate => 5-Fluorouridine diphosphate. ATP + 5-Fluorouridine monophosphate <=> ADP + 5-Fluorouridine diphosphate (R11891, EC 2.7.4.14). Catalysed by UMP-CMP kinase: Cmpk (110186208).
  5-Fluorouridine diphosphate => 5-Fluorodeoxyuridine diphosphate. 5-Fluorodeoxyuridine diphosphate + Thioredoxin disulfide + H2O <=> 5-Fluorouridine diphosphate + Thioredoxin (R11893, EC 1.17.4.1). Catalysed by ribonucleoside-diphosphate reductase subunit M1: RnrL (110183356); ribonucleoside-diphosphate reductase subunit M2: RnrS (110178526).
  5-Fluorodeoxyuridine diphosphate => 5-Fluorodeoxyuridine triphosphate. ATP + 5-Fluorodeoxyuridine diphosphate <=> ADP + 5-Fluorodeoxyuridine triphosphate (R11895, EC 2.7.4.6). Catalysed by nucleoside-diphosphate kinase: nmdyn-D6 (110176069), awd (110186261), 110186370, nmdyn-D7 (110187932).
  5-Fluorodeoxyuridine triphosphate => 5-Fluorodeoxyuridine monophosphate. 5-Fluorodeoxyuridine triphosphate + H2O <=> 5-Fluorodeoxyuridine monophosphate + Diphosphate (R11896, EC 3.6.1.23). Catalysed by dUTP diphosphatase: dUTPase (110183172).
  5-Fluorodeoxyuridine monophosphate => 5-Fluorodeoxyuridine diphosphate. ATP + 5-Fluorodeoxyuridine monophosphate <=> ADP + 5-Fluorodeoxyuridine diphosphate (R11892, EC 2.7.4.14). Catalysed by UMP-CMP kinase: Cmpk.
  5-Fluorouridine diphosphate => 5-Fluorouridine triphosphate. ATP + 5-Fluorouridine diphosphate <=> ADP + 5-Fluorouridine triphosphate (R11894, EC 2.7.4.6). Catalysed by nucleoside-diphosphate kinase: nmdyn-D6, awd, 110186370, nmdyn-D7.
  Fluorouracil (JP19/USP/INN) => 5-Fluorouridine monophosphate. 5-FU + 5-Phospho-alpha-D-ribose 1-diphosphate <=> 5-Fluorouridine monophosphate + Diphosphate (R08231, EC 2.4.2.10). Catalysed by uridine monophosphate synthetase: r-l (110190169).
  Mercaptopurine (INN) => 6-Thiourate. 6-Mercaptopurine + 2 H2O + 2 Oxygen <=> 6-Thiourate + 2 Hydrogen peroxide (R08235, EC 1.17.3.2). Catalysed by xanthine dehydrogenase/oxidase: ry (110187649), AOX1 (110191806), 110191860, AOX3 (110191876), 110191877.
  6-Thioinosine-5'-monophosphate => 6-Thioxanthine 5'-monophosphate. 6-Thioinosine-5'-monophosphate + NAD+ + H2O <=> 6-Thioxanthine 5'-monophosphate + NADH + H+ (R08240, EC 1.1.1.205). Catalysed by IMP dehydrogenase: ras (110180297).
  6-Thioxanthine 5'-monophosphate => 6-Thioguanosine monophosphate. 6-Thioxanthine 5'-monophosphate + ATP + L-Glutamine + H2O <=> 6-Thioguanosine monophosphate + AMP + Diphosphate + L-Glutamate (R08244, EC 6.3.5.2). Catalysed by GMP synthase (glutamine-hydrolysing): bur (110187429).
  6-Mercaptopurine ribonucleoside triphosphate => 6-Thioinosine-5'-monophosphate. 6-Mercaptopurine ribonucleoside triphosphate + H2O <=> 6-Thioinosine-5'-monophosphate + Diphosphate (R08243, EC 3.6.1.66). Catalysed by XTP/dITP diphosphohydrolase: 110182354.
  N-Acetylisoniazid => Isonicotinic acid + Acetylhydrazine. N-Acetylisoniazid + H2O <=> Acetylhydrazine + Isonicotinic acid (R08249, EC 3.1.1.1). Catalysed by carboxylesterase 1: 110186767, 110187201.
  Hepatotoxins => R-S-Glutathione. Hepatotoxins + Glutathione <=> R-S-Glutathione (R11905, EC 2.5.1.18). Catalysed by glutathione S-transferase: Mgstl (110175918), GstT3 (110176011), GstE12 (110177814), GstE14 (110178899), 110179845, GstT1 (110181423), GstT4 (110181857), 110185523, 110185524, GstD9 (110188628), 110188663, GstE13 (110188960), 110189473, 110189508, GstE11 (110189551), GstD10 (110189627), 110189708, GstE9 (110189714), GstO2 (110189883), GstT2 (110189920), GstO3 (110190145), GstD8 (110190425), 110190900, 110190954, GstD5 (110190965), 110191017, 110191021, GstD11 (110191131), 110191408, 110191413, 110191414, GstE4 (110191545), 110191612, 110191616, 110191621, GstE2 (110191627), 110191629, 110191643, GstE10 (110191647), 110191648, gfzf (110191783).
  Isoniazid (JP19/USP/INN) => Hydrazine + Isonicotinic acid. Isoniazid + H2O <=> Isonicotinic acid + Hydrazine (R08251, EC 3.1.1.1). Catalysed by carboxylesterase 1: 110186767, 110187201.
  Irinotecan (INN) => SN-38. Irinotecan + H2O <=> SN-38 + 1,4'-Bipiperidine-1'-carboxylic acid (R08255, EC 3.1.1.1). Catalysed by carboxylesterase 1: 110186767, 110187201.
  SN-38 => SN38 glucuronide. SN-38 + UDP-glucuronate <=> SN38 glucuronide + UDP (R08259, EC 2.4.1.17). Catalysed by glucuronosyltransferase: Ugt36D1 (110176868), Ugt36E1 (110176940), Ugt36F1 (110176967), Ugt301D1 (110178122), 110179318, Ugt49C1 (110180382), 110181113, 110181119, 110181120, 110181121, 110181122, 110181123, 110181135, 110181136, 110181138, Ugt307A1 (110181204), Ugt36A1 (110182604), 110184859, Ugt37E1 (110184879), Ugt37D1 (110184890), Ugt316A1 (110185287), 110185578, 110185580, Ugt37B1 (110185768), 110187702, 110187703, 110187778, Ugt35A1 (110187807), 110187808, Ugt303A1 (110187810), Ugt302K1 (110187856), 110187858, Ugt49B2 (110188473), Ugt35D1 (110191369), Ugt317A1 (110191572).
  SN38 glucuronide => SN-38. SN38 glucuronide + H2O <=> SN-38 + D-Glucuronate (R08260, EC 3.2.1.31). Catalysed by beta-glucuronidase: 110184074, betaGlu (110188596).
  NPC => SN-38. NPC + H2O <=> SN-38 + 4-Amino-1-piperidinecarboxylic acid (R08258, EC 3.1.1.1). Catalysed by carboxylesterase 1: 110186767, 110187201.
